L-tryptophan degradation via kynurenine pathway in Drosophila kikkawai

Class: Amino-acid degradation. Proteins placed by automatic annotation (unreviewed entries).

Sub-pathway: L-kynurenine from L-tryptophan
Step 1 of 2: tryptophan 2,3-dioxygenase (EC 1.13.11.11). Genes: v (A0A6P4JS40)
  L-tryptophan + O2 = N-formyl-L-kynurenine [RHEA:24536]
